EMBL GEMs Mycoplasma imitans ATCC 51306: Oxidative Phosphorylation
Organism: Mycoplasma imitans ATCC 51306
5 reactions and 4 genes.
The model file names no subsystems; reactions are grouped by the subsystem or pathway that their identifiers have in BiGG, VMH, KEGG or MetaCyc, so a group may be only a fragment of its pathway.

1. Calcium transport via ABC system, EC 3.6.3.8
   ATP [cytosol] + H2O [cytosol] + Calcium [extracellular space] -> ADP [cytosol] + Calcium [cytosol] + H+ [cytosol] + Phosphate [cytosol]

2. Cytochrome oxidase bd (menaquinol-8: 2 protons) (periplasm)
   2 H+ [cytosol] + Menaquinol 8 [cytosol] + 0.5 O2 [cytosol] -> H2O [cytosol] + Menaquinone 8 [cytosol] + 2 H+ [periplasm]

3. Cytochrome oxidase bo3 (ubiquinol-8: 2.5 protons)
   2.5 H+ [cytosol] + 0.5 O2 [cytosol] + Ubiquinol-8 [cytosol] -> H2O [cytosol] + Ubiquinone-8 [cytosol] + 2.5 H+ [extracellular space]

4. NADPH Quinone Reductase (Ubiquinone-8)
   H+ + NADPH + Ubiquinone-8 -> NADP+ + Ubiquinol-8  (cytosol)

5. Thioredoxin reductase (NADPH), EC 1.8.1.9
   H+ + NADPH + Oxidized thioredoxin -> NADP+ + Reduced thioredoxin  (cytosol)
   Genes: WP_027122085.1 or WP_027122113.1 or WP_027122173.1 or WP_027122403.1 or (WP_027122085.1 and WP_027122403.1)

Genes: WP_027122085.1, WP_027122113.1, WP_027122173.1, WP_027122403.1